Transport, Inner Membrane in Methanocaldococcus bathoardescens
Subsystem of KBase model GCF_000739065.1, a genome-scale metabolic model of Methanocaldococcus bathoardescens. It holds 7 reactions and 9 genes.
The model file names no subsystems; reactions are grouped by the subsystem or pathway that their identifiers have in BiGG, VMH, KEGG or MetaCyc, so a group may be only a fragment of its pathway.

- H2O [cytosol] + ATP [cytosol] + Cbl [extracellular space] -> ADP [cytosol] + Phosphate [cytosol] + H+ [cytosol] + Cbl [cytosol]. Cob(1)alamin transport via ABC system (EC 3.6.3.33), encoded by JH146_RS01990 and JH146_RS01985 and JH146_RS01975 and JH146_RS01995 and JH146_RS01955.
- H2O [cytosol] + ATP [cytosol] + L-Leucine [extracellular space] -> ADP [cytosol] + Phosphate [cytosol] + H+ [cytosol] + L-Leucine [cytosol]. nonpolar-amino-acid-transporting ATPase (EC 3.6.3.22), encoded by JH146_RS02325 or JH146_RS02315 or JH146_RS02320.
- H2O [cytosol] + ATP [cytosol] + Taurine [extracellular space] -> ADP [cytosol] + Phosphate [cytosol] + H+ [cytosol] + Taurine [cytosol]. ATP phosphohydrolase (taurine-importing) (EC 3.6.3.36, 3.A.1.17.-), encoded by JH146_RS03380.
- H2O [cytosol] + ATP [cytosol] + L-Isoleucine [extracellular space] -> ADP [cytosol] + Phosphate [cytosol] + H+ [cytosol] + L-Isoleucine [cytosol]. nonpolar-amino-acid-transporting ATPase (EC 3.6.3.22), encoded by JH146_RS02325 or JH146_RS02315 or JH146_RS02320.
- H2O [cytosol] + ATP [cytosol] + L-Valine [extracellular space] -> ADP [cytosol] + Phosphate [cytosol] + H+ [cytosol] + L-Valine [cytosol]. nonpolar-amino-acid-transporting ATPase (EC 3.6.3.22), encoded by JH146_RS02325 or JH146_RS02315 or JH146_RS02320.
- Mn2+ [extracellular space] + H+ [extracellular space] -> Mn2+ [cytosol] + H+ [cytosol]. manganese transport in via proton symport (EC 2.A.55.-.-), no gene assigned.
- D-Glucose [extracellular space] + Phosphoenolpyruvate [cytosol] -> Pyruvate [cytosol] + D-glucose-6-phosphate [cytosol]. D-glucose transport via PEP:Pyr PTS, no gene assigned.